Mycolic acid biosynthesis in Nonomuraea aridisoli

Class: Lipid metabolism. Proteins placed by automatic annotation (unreviewed entries).

Member: enoyl-[acyl-carrier-protein] reductase (NADH) (EC 1.3.1.9). Genes: C1J01_18045 (A0A2W2EL99)
  a 2,3-saturated acyl-[ACP] + NAD(+) = a (2E)-enoyl-[ACP] + NADH + H(+) [RHEA:10240]
